ORGLA03G0296100 targets (part 1 of 14)
Oryza glaberrima, PlantRegMap

Genes with the motif in their promoter (20019):
ORGLA05G0178200, ORGLA01G0155000, ORGLA10G0069800, ORGLA08G0201900, ORGLA06G0077500, ORGLA12G0014600, EPlOGLG00000005536, ORGLA10G0064600, ORGLA10G0084700, EPlOGLG00000003088, ORGLA11G0094300, ORGLA08G0131000, EPlOGLG00000012872, ORGLA11G0034800, EPlOGLG00000000767, EPlOGLG00000040070, ORGLA12G0119000, ORGLA01G0183000, EPlOGLG00000030511, EPlOGLG00000019590, ORGLA01G0216600, EPlOGLG00000027644, ORGLA05G0157900, ORGLA03G0168400, ORGLA08G0175700,
EPlOGLG00000012215, ORGLA11G0174800, EPlOGLG00000023552, ORGLA02G0278100, ORGLA02G0053800, ORGLA02G0069900, ORGLA02G0143800, ORGLA07G0131600, EPlOGLG00000031475, EPlOGLG00000005992, EPlOGLG00000004481, ORGLA05G0017000, EPlOGLG00000035861, ORGLA06G0245900, EPlOGLG00000023983, ORGLA05G0161500, EPlOGLG00000000805, EPlOGLG00000028154, ORGLA06G0081300, ORGLA04G0248100, ORGLA02G0207800, ORGLA05G0025200, EPlOGLG00000013911, EPlOGLG00000020019, ORGLA10G0118100,
ORGLA01G0347200, ORGLA03G0146200, ORGLA08G0178200, ORGLA05G0238800, EPlOGLG00000037650, ORGLA12G0166800, ORGLA03G0285200, ORGLA03G0280300, EPlOGLG00000008036, ORGLA05G0191400, ORGLA04G0034400, EPlOGLG00000036012, ORGLA12G0068700, EPlOGLG00000019469, ORGLA06G0010300, ORGLA05G0108400, ORGLA01G0121700, EPlOGLG00000039001, ORGLA03G0226400, ORGLA01G0310000, EPlOGLG00000034030, ORGLA08G0066700, ORGLA04G0160400, ORGLA02G0090600, ORGLA03G0250000,
EPlOGLG00000029433, ORGLA06G0056100, EPlOGLG00000021037, EPlOGLG00000005003, ORGLA10G0084200, ORGLA03G0344800, ORGLA10G0109800, ORGLA05G0155200, ORGLA01G0298300, EPlOGLG00000018299, EPlOGLG00000006129, EPlOGLG00000009299, ORGLA06G0230400, EPlOGLG00000001567, ORGLA03G0225900, EPlOGLG00000025469, EPlOGLG00000032255, ORGLA03G0244200, ORGLA05G0215000, EPlOGLG00000036879, ORGLA08G0232100, ORGLA02G0142000, EPlOGLG00000015422, ORGLA10G0101500, ORGLA05G0167800,
ORGLA02G0184200, ORGLA08G0062200, ORGLA07G0139500, EPlOGLG00000001837, EPlOGLG00000001881, ORGLA09G0120900, ORGLA05G0164200, EPlOGLG00000034365, ORGLA05G0163600, ORGLA10G0006600, EPlOGLG00000021545, ORGLA02G0262200, ORGLA01G0042900, ORGLA11G0214400, ORGLA04G0246000, EPlOGLG00000003122, ORGLA11G0026600, ORGLA06G0280100, ORGLA11G0094800, ORGLA08G0229300, ORGLA08G0018900, ORGLA02G0078100, ORGLA08G0093200, ORGLA01G0253400, EPlOGLG00000018602,
EPlOGLG00000030430, EPlOGLG00000031772, EPlOGLG00000017081, EPlOGLG00000034326, ORGLA07G0192300, ORGLA02G0155200, EPlOGLG00000014926, ORGLA07G0261600, ORGLA02G0182300, ORGLA03G0094600, ORGLA06G0213000, EPlOGLG00000026937, ORGLA02G0161600, ORGLA04G0081300, EPlOGLG00000005303, ORGLA06G0069100, ORGLA02G0065100, ORGLA08G0120800, EPlOGLG00000010305, ORGLA07G0220600, ORGLA01G0348700, ORGLA04G0204000, ORGLA06G0237000, EPlOGLG00000019748, ORGLA05G0096900,
EPlOGLG00000001911, ORGLA01G0343200, ORGLA07G0040400, ORGLA03G0294800, ORGLA07G0238000, ORGLA11G0143100, EPlOGLG00000004406, ORGLA05G0024800, EPlOGLG00000020244, ORGLA11G0079800, ORGLA04G0257200, ORGLA02G0351500, ORGLA02G0028600, EPlOGLG00000031346, ORGLA10G0005400, ORGLA04G0157600, EPlOGLG00000034021, ORGLA03G0301800, ORGLA08G0046600, ORGLA12G0007400, EPlOGLG00000034263, ORGLA05G0016200, ORGLA03G0292200, ORGLA03G0064800, ORGLA06G0172000,
ORGLA02G0010100, ORGLA08G0109600, ORGLA06G0083500, ORGLA06G0217700, EPlOGLG00000019784, ORGLA11G0051200, ORGLA11G0114600, ORGLA07G0157100, EPlOGLG00000025121, ORGLA03G0307000, ORGLA09G0168700, ORGLA10G0055700, ORGLA11G0030400, ORGLA02G0046700, EPlOGLG00000015559, ORGLA07G0230700, ORGLA03G0120300, ORGLA06G0096100, EPlOGLG00000001796, ORGLA04G0169400, ORGLA07G0064200, ORGLA03G0385500, EPlOGLG00000041189, EPlOGLG00000001810, ORGLA08G0232500,
EPlOGLG00000030097, ORGLA01G0086800, EPlOGLG00000041029, ORGLA03G0050700, EPlOGLG00000003131, EPlOGLG00000001864, ORGLA05G0107900, ORGLA03G0161100, EPlOGLG00000012959, ORGLA03G0325000, ORGLA02G0032000, ORGLA11G0059000, ORGLA07G0149200, ORGLA05G0197500, ORGLA12G0089700, EPlOGLG00000040271, ORGLA08G0078300, ORGLA02G0060400, EPlOGLG00000022005, ORGLA08G0133600, ORGLA01G0230500, ORGLA07G0006400, EPlOGLG00000008720, ORGLA01G0363200, ORGLA01G0359900,
ORGLA03G0110400, ORGLA10G0133800, ORGLA11G0106200, ORGLA06G0199700, ORGLA02G0101500, ORGLA12G0132300, EPlOGLG00000041006, ORGLA01G0411600, ORGLA04G0005500, EPlOGLG00000002587, ORGLA10G0027300, ORGLA05G0197100, ORGLA02G0214500, EPlOGLG00000032501, ORGLA02G0275900, ORGLA06G0031500, ORGLA03G0133200, EPlOGLG00000019548, ORGLA09G0087400, ORGLA01G0387900, ORGLA07G0263500, EPlOGLG00000034940, ORGLA03G0173100, EPlOGLG00000007284, ORGLA05G0048200,
ORGLA02G0219400, ORGLA12G0136400, EPlOGLG00000032624, EPlOGLG00000032357, ORGLA12G0085900, EPlOGLG00000035537, EPlOGLG00000000827, EPlOGLG00000001622, EPlOGLG00000017083, ORGLA09G0007200, EPlOGLG00000032093, ORGLA04G0197400, ORGLA06G0122000, ORGLA05G0012800, ORGLA02G0325700, EPlOGLG00000008128, EPlOGLG00000018341, EPlOGLG00000023944, ORGLA05G0028900, ORGLA03G0360000, ORGLA05G0067800, EPlOGLG00000004094, ORGLA07G0203200, ORGLA08G0094200, ORGLA04G0122500,
EPlOGLG00000018790, ORGLA10G0112600, ORGLA07G0158800, ORGLA09G0166600, ORGLA05G0094200, ORGLA07G0058200, ORGLA05G0105300, EPlOGLG00000007888, EPlOGLG00000032604, ORGLA03G0119100, ORGLA10G0137900, ORGLA09G0089800, ORGLA03G0260400, EPlOGLG00000040029, EPlOGLG00000004813, ORGLA06G0109500, ORGLA02G0143200, ORGLA12G0083400, ORGLA06G0008100, ORGLA06G0098300, ORGLA02G0301400, EPlOGLG00000032549, EPlOGLG00000032227, EPlOGLG00000029914, ORGLA01G0278800,
ORGLA02G0021100, ORGLA02G0139500, EPlOGLG00000001615, ORGLA03G0377400, ORGLA06G0134200, ORGLA01G0266100, ORGLA03G0340800, ORGLA03G0381000, EPlOGLG00000003176, ORGLA03G0040200, ORGLA10G0059200, ORGLA03G0278000, ORGLA03G0359500, ORGLA05G0209200, ORGLA05G0224200, ORGLA03G0076100, ORGLA12G0200800, ORGLA01G0361600, ORGLA03G0163200, ORGLA05G0002700, ORGLA03G0031800, ORGLA04G0077500, EPlOGLG00000024866, ORGLA01G0370400, EPlOGLG00000030677,
EPlOGLG00000033187, EPlOGLG00000009962, ORGLA05G0018800, ORGLA03G0068600, EPlOGLG00000002906, ORGLA04G0196800, ORGLA01G0342700, EPlOGLG00000002019, EPlOGLG00000014125, ORGLA04G0219400, EPlOGLG00000035933, EPlOGLG00000032201, ORGLA06G0194700, EPlOGLG00000032222, EPlOGLG00000029487, ORGLA01G0088100, ORGLA10G0111400, ORGLA02G0317900, EPlOGLG00000016151, ORGLA11G0071800, EPlOGLG00000033436, ORGLA08G0067500, ORGLA04G0027200, ORGLA06G0187100, ORGLA01G0353700,
ORGLA02G0360400, EPlOGLG00000030804, EPlOGLG00000011385, ORGLA05G0085000, EPlOGLG00000024601, EPlOGLG00000017421, ORGLA08G0228900, EPlOGLG00000005420, EPlOGLG00000004009, ORGLA01G0115900, ORGLA02G0183600, ORGLA04G0207100, ORGLA03G0375000, ORGLA03G0025300, EPlOGLG00000040019, EPlOGLG00000012062, ORGLA02G0172900, ORGLA06G0218300, ORGLA03G0111800, ORGLA03G0241800, EPlOGLG00000035652, ORGLA02G0084400, ORGLA02G0082700, ORGLA02G0016000, EPlOGLG00000020063,
EPlOGLG00000002769, ORGLA02G0168600, EPlOGLG00000025502, ORGLA02G0154000, ORGLA02G0186900, EPlOGLG00000002558, ORGLA02G0003200, EPlOGLG00000018466, ORGLA11G0085200, ORGLA06G0176900, EPlOGLG00000004289, EPlOGLG00000019740, ORGLA02G0034600, ORGLA07G0217500, ORGLA09G0135800, EPlOGLG00000031556, ORGLA08G0116300, ORGLA07G0220100, ORGLA12G0001100, EPlOGLG00000024887, EPlOGLG00000022426, ORGLA03G0124600, ORGLA06G0243700, ORGLA02G0066900, ORGLA02G0008300,
ORGLA03G0237200, ORGLA10G0071500, EPlOGLG00000027836, ORGLA06G0033000, EPlOGLG00000001566, ORGLA03G0050800, ORGLA08G0188100, ORGLA01G0031600, ORGLA06G0097800, ORGLA09G0091100, ORGLA04G0071900, EPlOGLG00000033953, ORGLA11G0085800, ORGLA06G0156700, ORGLA03G0042900, EPlOGLG00000026976, ORGLA01G0264200, EPlOGLG00000030452, ORGLA03G0191200, EPlOGLG00000029385, EPlOGLG00000016882, EPlOGLG00000021225, ORGLA05G0224100, ORGLA02G0106700, ORGLA05G0007700,
EPlOGLG00000015853, ORGLA05G0058100, ORGLA01G0141100, ORGLA05G0225400, ORGLA06G0252700, ORGLA05G0222300, ORGLA09G0154600, ORGLA09G0073300, ORGLA02G0209900, ORGLA07G0122400, EPlOGLG00000027044, ORGLA10G0072700, ORGLA02G0157200, ORGLA02G0222700, EPlOGLG00000001987, ycf3, ORGLA08G0037100, EPlOGLG00000029550, ORGLA07G0066700, ORGLA07G0097100, ORGLA03G0198600, ORGLA04G0148400, ORGLA07G0084900, EPlOGLG00000010343, EPlOGLG00000001134,
EPlOGLG00000001499, ORGLA06G0060700, ORGLA06G0076800, ORGLA03G0053000, ORGLA05G0061600, ORGLA09G0144400, ORGLA08G0110200, EPlOGLG00000016166, ORGLA09G0083100, ORGLA01G0411200, EPlOGLG00000020224, EPlOGLG00000029473, ORGLA01G0321000, ORGLA07G0002400, ORGLA03G0130900, EPlOGLG00000032507, ORGLA01G0069800, ORGLA03G0182000, EPlOGLG00000001983, ORGLA03G0342900, ORGLA02G0067200, ORGLA11G0199800, EPlOGLG00000034134, ORGLA07G0160000, ORGLA02G0089800,
ORGLA09G0150900, EPlOGLG00000010871, ORGLA06G0097400, EPlOGLG00000006352, ORGLA11G0145000, EPlOGLG00000033951, ORGLA12G0108800, EPlOGLG00000037605, ORGLA08G0154100, EPlOGLG00000003105, EPlOGLG00000031630, ORGLA08G0085000, ORGLA03G0021400, ORGLA08G0117200, ORGLA07G0049200, EPlOGLG00000030895, EPlOGLG00000040249, ORGLA03G0311600, EPlOGLG00000019968, ORGLA08G0005500, EPlOGLG00000011883, ORGLA08G0054600, ORGLA07G0170000, EPlOGLG00000007942, ORGLA08G0011400,
EPlOGLG00000033922, ORGLA05G0183700, EPlOGLG00000021206, ORGLA08G0007300, EPlOGLG00000019577, ORGLA08G0073000, ORGLA06G0067900, ORGLA09G0084700, ORGLA06G0252300, ORGLA01G0131200, ORGLA03G0081000, ORGLA09G0138000, ORGLA01G0077300, EPlOGLG00000039792, EPlOGLG00000036028, EPlOGLG00000039266, ORGLA03G0408300, ORGLA07G0045700, EPlOGLG00000020296, ORGLA07G0115400, ORGLA09G0127500, ORGLA08G0200400, EPlOGLG00000028925, ORGLA12G0071600, ORGLA03G0355500,
ORGLA06G0049200, ORGLA04G0084800, ORGLA05G0043500, ORGLA02G0290900, ORGLA08G0197900, ORGLA03G0166300, ORGLA07G0228900, ORGLA11G0166400, EPlOGLG00000034407, EPlOGLG00000040077, ORGLA04G0146600, EPlOGLG00000033456, ORGLA12G0088900, ORGLA02G0090700, ORGLA03G0171500, ORGLA01G0096700, ORGLA10G0164600, EPlOGLG00000020008, ORGLA11G0013500, ORGLA05G0040500, EPlOGLG00000029785, EPlOGLG00000032634, ORGLA01G0262700, ORGLA01G0405600, ORGLA07G0229500,
ORGLA01G0279800, EPlOGLG00000033928, ORGLA03G0105100, ORGLA04G0119800, ORGLA02G0011500, ORGLA03G0386700, ORGLA11G0091500, ORGLA07G0174100, ORGLA07G0167200, ORGLA01G0244600, EPlOGLG00000009933, ORGLA07G0042000, EPlOGLG00000002887, ORGLA03G0292300, ORGLA07G0259600, ORGLA10G0086400, ORGLA08G0103900, EPlOGLG00000027355, ORGLA02G0291700, ORGLA11G0157400, EPlOGLG00000033722, EPlOGLG00000029588, EPlOGLG00000038227, ORGLA11G0067000, EPlOGLG00000014491,
EPlOGLG00000031479, EPlOGLG00000019400, ORGLA02G0124700, ORGLA12G0077400, EPlOGLG00000013577, ORGLA05G0001500, ORGLA01G0350300, ORGLA05G0142000, EPlOGLG00000018837, EPlOGLG00000027899, EPlOGLG00000008487, ORGLA12G0070900, ORGLA05G0035700, EPlOGLG00000039732, EPlOGLG00000031713, ORGLA01G0357200, ORGLA05G0170900, EPlOGLG00000024593, ORGLA08G0038600, EPlOGLG00000035879, ORGLA09G0057400, ORGLA03G0022100, ORGLA07G0105300, ORGLA09G0106300, EPlOGLG00000004600,
ORGLA05G0029900, ORGLA12G0146400, ORGLA01G0220800, ORGLA02G0145600, ORGLA09G0133300, ORGLA06G0130500, EPlOGLG00000035376, ORGLA04G0113700, ORGLA11G0005500, EPlOGLG00000039886, EPlOGLG00000019401, ORGLA01G0336800, EPlOGLG00000013369, EPlOGLG00000021632, EPlOGLG00000036449, ORGLA02G0077600, ORGLA08G0168500, ORGLA08G0080000, ORGLA09G0122900, ORGLA04G0165500, ORGLA05G0187800, ORGLA06G0256800, ORGLA03G0339700, ORGLA12G0197400, ORGLA01G0090100,
ORGLA08G0045900, ORGLA01G0365500, ORGLA08G0147900, ORGLA02G0058700, ORGLA09G0002300, EPlOGLG00000008468, ORGLA09G0016200, ORGLA09G0105800, ORGLA05G0012300, ORGLA05G0169600, ORGLA05G0048000, ORGLA04G0136200, ORGLA01G0388700, ORGLA02G0084600, ORGLA11G0189500, ORGLA04G0108800, ORGLA08G0162500, ORGLA01G0353800, ORGLA08G0033200, ORGLA10G0109700, ORGLA07G0044100, ORGLA02G0262100, ORGLA03G0407700, EPlOGLG00000040433, ORGLA11G0177500,
ORGLA12G0169800, ORGLA02G0094400, ORGLA03G0413900, EPlOGLG00000040220, ORGLA10G0006700, ORGLA03G0046400, ORGLA01G0032600, ORGLA12G0182900, ORGLA07G0227500, ORGLA06G0002300, ORGLA08G0207600, EPlOGLG00000014683, EPlOGLG00000034485, ORGLA02G0134600, EPlOGLG00000023096, ORGLA02G0106300, ORGLA07G0177300, ORGLA06G0091000, ORGLA08G0137400, ORGLA10G0052600, ORGLA07G0098400, EPlOGLG00000036684, EPlOGLG00000007687, ORGLA08G0040200, ORGLA12G0184800,
ORGLA07G0252800, ORGLA04G0011300, ORGLA07G0053400, ORGLA03G0293600, ORGLA01G0271300, LSM8, ORGLA03G0135900, ORGLA03G0172800, ORGLA09G0087700, ORGLA02G0103100, ORGLA07G0021700, ORGLA03G0416800, ORGLA04G0265100, ORGLA07G0149400, EPlOGLG00000035631, ORGLA03G0304000, ORGLA04G0073600, EPlOGLG00000001932, ORGLA03G0213400, ORGLA09G0014000, EPlOGLG00000026680, EPlOGLG00000005821, ORGLA07G0164600, ORGLA01G0194000, EPlOGLG00000034096,
ORGLA01G0324800, EPlOGLG00000013558, ORGLA10G0101800, EPlOGLG00000001858, ORGLA02G0163500, EPlOGLG00000037539, ORGLA01G0067500, ORGLA01G0099900, ORGLA05G0016600, ORGLA01G0114600, ORGLA03G0245700, EPlOGLG00000006574, ORGLA03G0110900, ORGLA02G0211100, ORGLA12G0032000, ORGLA05G0033900, ORGLA12G0117400, EPlOGLG00000039443, ORGLA03G0201100, ORGLA10G0094100, ORGLA05G0075700, ORGLA03G0325400, ORGLA02G0098800, EPlOGLG00000035506, EPlOGLG00000007771,
EPlOGLG00000034100, ORGLA03G0338900, ORGLA01G0335900, ORGLA11G0079300, ORGLA05G0052600, ORGLA06G0193500, ORGLA12G0112200, ORGLA11G0210000, ORGLA01G0057900, ORGLA06G0189700, ORGLA04G0230700, ORGLA02G0140300, ORGLA02G0067300, ORGLA01G0065300, EPlOGLG00000034176, ORGLA03G0385200, EPlOGLG00000003169, ORGLA06G0238500, ORGLA03G0361600, ORGLA06G0244400, ORGLA07G0131000, ORGLA07G0132800, EPlOGLG00000009929, EPlOGLG00000003513, EPlOGLG00000033215,
ORGLA11G0061400, ORGLA08G0136500, ORGLA03G0249700, ORGLA05G0215100, ORGLA03G0300200, ORGLA11G0160100, EPlOGLG00000035532, ORGLA07G0242300, ORGLA03G0378000, ORGLA08G0075100, ORGLA06G0138400, ORGLA12G0071700, ORGLA03G0346000, ORGLA04G0237300, ORGLA02G0271800, EPlOGLG00000018586, EPlOGLG00000019253, EPlOGLG00000019115, ORGLA09G0098600, EPlOGLG00000019940, ORGLA12G0144200, ORGLA01G0157900, ORGLA03G0126100, ORGLA05G0110400, ORGLA05G0069700,
ORGLA02G0258400, EPlOGLG00000002669, EPlOGLG00000029869, ORGLA03G0273700, ORGLA04G0107200, ORGLA09G0022500, ORGLA05G0127800, EPlOGLG00000033422, ORGLA09G0164500, ORGLA11G0060200, EPlOGLG00000034725, ORGLA11G0007800, ORGLA02G0274100, ORGLA10G0008200, ORGLA07G0207600, EPlOGLG00000031445, ORGLA06G0050600, ORGLA12G0132600, ORGLA04G0118900, EPlOGLG00000032633, EPlOGLG00000004768, EPlOGLG00000001975, EPlOGLG00000034078, EPlOGLG00000029710, ORGLA06G0064900,
ORGLA06G0151200, EPlOGLG00000002332, EPlOGLG00000023212, EPlOGLG00000034881, ORGLA11G0157300, EPlOGLG00000032555, ORGLA03G0314800, ORGLA08G0019500, ORGLA11G0221400, EPlOGLG00000003164, ORGLA10G0030500, ORGLA03G0023400, ORGLA07G0170400, ORGLA08G0003600, ORGLA02G0301700, ORGLA06G0256500, ORGLA01G0295600, ORGLA01G0215600, ORGLA01G0184500, EPlOGLG00000020648, EPlOGLG00000032219, EPlOGLG00000038900, EPlOGLG00000004112, ORGLA02G0026500, ORGLA08G0202100,
ORGLA06G0067300, ORGLA08G0183000, EPlOGLG00000018034, EPlOGLG00000024480, ORGLA11G0001500, ORGLA05G0236300, EPlOGLG00000000957, ORGLA10G0094400, EPlOGLG00000024268, ORGLA03G0042700, ORGLA08G0029500, EPlOGLG00000040942, EPlOGLG00000013234, ORGLA08G0026300, ORGLA01G0202100, EPlOGLG00000034243, ORGLA03G0313700, ORGLA01G0077900, EPlOGLG00000001853, EPlOGLG00000006215, ORGLA03G0352300, ORGLA09G0094200, ORGLA01G0286500, ORGLA03G0061900, EPlOGLG00000005458,
EPlOGLG00000027875, ORGLA06G0024500, EPlOGLG00000001931, ORGLA08G0139100, EPlOGLG00000032590, ORGLA02G0003900, ORGLA12G0185400, EPlOGLG00000025220, ORGLA07G0136700, ORGLA07G0032600, EPlOGLG00000018824, ORGLA09G0123400, ORGLA01G0054500, EPlOGLG00000002286, ORGLA06G0180900, ORGLA03G0415200, ORGLA01G0161200, EPlOGLG00000041138, ORGLA08G0046700, EPlOGLG00000031392, ORGLA07G0032400, EPlOGLG00000023087, ORGLA01G0249600, EPlOGLG00000030521, ORGLA03G0113700,
ORGLA03G0317300, ORGLA01G0036600, ORGLA12G0165800, EPlOGLG00000028355, ORGLA12G0059300, ORGLA02G0330600, ORGLA03G0234300, EPlOGLG00000000778, ORGLA07G0086200, ORGLA03G0117100, ORGLA02G0047300, EPlOGLG00000001722, ORGLA07G0209400, EPlOGLG00000018226, ORGLA07G0196900, ORGLA08G0068200, ORGLA09G0118500, ORGLA01G0089800, EPlOGLG00000034145, ORGLA07G0132300, EPlOGLG00000023945, EPlOGLG00000012068, EPlOGLG00000029432, ORGLA01G0144700, ORGLA04G0187900,
ORGLA09G0076100, ORGLA01G0104200, ORGLA08G0138500, ORGLA02G0071700, ORGLA05G0202600, EPlOGLG00000036872, EPlOGLG00000018590, EPlOGLG00000008323, ORGLA06G0062000, ORGLA03G0390700, ORGLA07G0256100, ORGLA12G0145700, EPlOGLG00000039729, EPlOGLG00000018618, ORGLA01G0210300, ORGLA10G0028300, ORGLA12G0176500, ORGLA11G0215500, ORGLA02G0062600, EPlOGLG00000000521, ORGLA05G0153400, ORGLA01G0365300, EPlOGLG00000038471, ORGLA07G0093200, ORGLA07G0254500,
ORGLA02G0073800, ORGLA04G0046200, ORGLA03G0043400, EPlOGLG00000019048, ORGLA12G0146800, ORGLA05G0014700, ORGLA04G0156600, ORGLA07G0164700, ORGLA03G0379800, EPlOGLG00000030440, EPlOGLG00000001842, ORGLA06G0258400, EPlOGLG00000032532, EPlOGLG00000037467, ORGLA11G0038900, EPlOGLG00000023644, ORGLA05G0245000, ORGLA11G0031400, ORGLA04G0089700, ORGLA08G0155100, EPlOGLG00000022396, EPlOGLG00000027074, ORGLA10G0007200, ORGLA04G0246700, ORGLA04G0258000,
ORGLA05G0082800, EPlOGLG00000035811, ORGLA11G0062800, EPlOGLG00000041039, ORGLA04G0093000, ORGLA07G0142900, EPlOGLG00000032593, ORGLA02G0354500, EPlOGLG00000021707, ORGLA07G0038800, ORGLA01G0313000, ORGLA08G0142700, ORGLA08G0217900, ORGLA06G0041200, ORGLA12G0014100, ORGLA04G0161600, ORGLA02G0097100, ORGLA02G0353700, EPlOGLG00000040383, ORGLA06G0049700, ORGLA08G0116900, ORGLA05G0187900, ORGLA11G0088700, EPlOGLG00000027929, ORGLA09G0084300,
ORGLA03G0217600, ORGLA07G0189200, ORGLA03G0408100, ORGLA12G0004300, ORGLA03G0202300, EPlOGLG00000032692, ORGLA01G0382400, ORGLA07G0268700, ORGLA05G0172900, ORGLA08G0054300, ORGLA04G0094600, ORGLA05G0194300, ORGLA02G0011100, ORGLA01G0132900, ORGLA03G0162100, ORGLA03G0021000, ORGLA03G0049600, ORGLA08G0035700, EPlOGLG00000001246, ORGLA11G0067600, ORGLA09G0160300, ORGLA01G0273700, ORGLA02G0244900, ORGLA05G0207100, ORGLA07G0197400,
EPlOGLG00000029426, ORGLA03G0053100, ORGLA03G0057500, EPlOGLG00000031444, EPlOGLG00000031465, EPlOGLG00000028979, EPlOGLG00000026936, ORGLA12G0105300, ORGLA08G0012200, ORGLA09G0124500, ORGLA04G0170900, ORGLA04G0056700, ORGLA01G0254200, ORGLA01G0106600, ORGLA01G0160100, ORGLA04G0239400, ORGLA07G0073900, EPlOGLG00000014183, ORGLA12G0004100, ORGLA03G0335300, ORGLA02G0291000, EPlOGLG00000034358, ORGLA10G0026800, ORGLA07G0070200, ORGLA03G0004700,
ORGLA01G0246700, EPlOGLG00000025374, ORGLA03G0127000, ORGLA05G0239100, ORGLA10G0028900, ORGLA04G0256000, ORGLA07G0247200, ORGLA01G0369900, ORGLA06G0068200, ORGLA01G0367800, ORGLA03G0139300, ORGLA08G0113400, ORGLA01G0335300, ORGLA11G0219500, ORGLA06G0111000, ORGLA02G0062400, ORGLA03G0147800, ORGLA11G0058300, EPlOGLG00000039352, ORGLA03G0126800, ORGLA02G0221700, ORGLA06G0004800, ORGLA04G0252800, EPlOGLG00000025364, ORGLA03G0003900,
EPlOGLG00000028723, ORGLA10G0113300, ORGLA06G0027300, ORGLA03G0179000, ORGLA11G0125700, EPlOGLG00000002955, ORGLA03G0154100, ORGLA06G0213600, ORGLA04G0249800, EPlOGLG00000033302, ORGLA03G0211800, ORGLA06G0167400, ORGLA04G0084100, ORGLA11G0051800, ORGLA04G0166200, ORGLA05G0185400, EPlOGLG00000030257, ORGLA12G0207600, ORGLA01G0398300, ORGLA08G0051800, ORGLA07G0119900, ORGLA01G0023900, ORGLA08G0221300, EPlOGLG00000000961, ORGLA01G0363700,
ORGLA03G0329900, EPlOGLG00000038165, ORGLA01G0172700, EPlOGLG00000024531, EPlOGLG00000010847, EPlOGLG00000033542, EPlOGLG00000021646, ORGLA12G0196400, ORGLA06G0120300, ORGLA12G0007800, ORGLA04G0165200, ORGLA09G0050900, ORGLA11G0203000, ORGLA03G0334600, ORGLA03G0220500, ORGLA09G0077900, ORGLA02G0232600, EPlOGLG00000038549, EPlOGLG00000033881, ORGLA07G0192700, EPlOGLG00000037176, ORGLA09G0034800, ORGLA05G0104700, ORGLA06G0285600, ORGLA11G0096000,
ORGLA05G0027900, EPlOGLG00000007093, ORGLA09G0050300, ORGLA04G0048800, ORGLA09G0130100, ORGLA04G0194200, ORGLA02G0219800, ORGLA01G0328400, EPlOGLG00000040939, EPlOGLG00000022230, ORGLA03G0009900, ORGLA01G0033400, ORGLA10G0134300, ORGLA06G0045300, ORGLA03G0376200, ORGLA05G0245100, EPlOGLG00000014802, EPlOGLG00000030017, ORGLA02G0052900, ORGLA02G0208300, ORGLA02G0251000, ORGLA02G0210100, EPlOGLG00000036708, EPlOGLG00000031939, EPlOGLG00000033902,
EPlOGLG00000000958, EPlOGLG00000019852, ORGLA02G0311700, EPlOGLG00000025476, EPlOGLG00000022036, EPlOGLG00000041139, ORGLA12G0167000, ORGLA01G0357800, ORGLA08G0050100, ORGLA12G0104100, ORGLA03G0075300, EPlOGLG00000030018, ORGLA06G0190000, EPlOGLG00000021598, ORGLA06G0072600, ORGLA02G0277300, ORGLA07G0184800, EPlOGLG00000040447, ORGLA05G0189500, ORGLA02G0274600, EPlOGLG00000015627, ORGLA01G0066100, EPlOGLG00000002321, ORGLA10G0102700, EPlOGLG00000035726,
ORGLA02G0268000, EPlOGLG00000019107, ORGLA01G0100500, EPlOGLG00000037721, ORGLA04G0169600, ORGLA01G0078300, ORGLA02G0093500, ORGLA01G0362400, ORGLA02G0074000, ORGLA01G0222600, ORGLA06G0001100, ORGLA03G0116800, ORGLA09G0094600, EPlOGLG00000004934, EPlOGLG00000018628, ORGLA12G0165300, ORGLA09G0142900, EPlOGLG00000013446, ORGLA03G0103800, EPlOGLG00000035833, EPlOGLG00000001568, ORGLA02G0068700, EPlOGLG00000022101, ORGLA07G0028600, ORGLA08G0226300,
ORGLA01G0251700, ORGLA02G0338200, ORGLA11G0168900, ORGLA02G0343800, ORGLA05G0086900, EPlOGLG00000032317, ORGLA07G0108100, ORGLA12G0037300, ORGLA03G0041500, EPlOGLG00000016438, ORGLA12G0162500, EPlOGLG00000004450, EPlOGLG00000009461, ORGLA02G0013600, ORGLA08G0082700, ORGLA03G0326600, EPlOGLG00000031840, EPlOGLG00000010916, EPlOGLG00000031549, EPlOGLG00000017324, ORGLA03G0344700, ORGLA03G0099000, EPlOGLG00000038211, EPlOGLG00000025215, ORGLA06G0290100,
EPlOGLG00000002124, ORGLA06G0067600, ORGLA05G0009000, EPlOGLG00000019477, ORGLA05G0185100, EPlOGLG00000039535, ORGLA04G0269900, EPlOGLG00000001855, EPlOGLG00000032157, ORGLA11G0097700, EPlOGLG00000000116, ORGLA09G0103700, ORGLA03G0290600, EPlOGLG00000031450, ORGLA01G0336900, ORGLA02G0245400, ORGLA05G0243000, EPlOGLG00000024491, ORGLA07G0050600, ORGLA03G0304900, ORGLA12G0044700, EPlOGLG00000040255, ORGLA08G0079900, ORGLA04G0066400, ORGLA04G0263100,
ORGLA06G0129100, EPlOGLG00000011642, ORGLA04G0032000, ORGLA07G0098300, ORGLA03G0123500, ORGLA06G0103300, ORGLA10G0112900, ORGLA11G0103700, ORGLA03G0194900, ORGLA02G0102100, ORGLA10G0081600, EPlOGLG00000031914, ORGLA11G0125000, ORGLA01G0099200, ORGLA05G0136200, EPlOGLG00000000337, ORGLA03G0173800, ORGLA01G0144000, EPlOGLG00000019376, ORGLA08G0005100, ORGLA01G0388800, EPlOGLG00000034051, EPlOGLG00000011480, ORGLA03G0157200, ORGLA05G0125900,
ORGLA10G0133400, ORGLA05G0014100, ORGLA03G0065400, EPlOGLG00000015928, ORGLA01G0145400, ORGLA07G0177000, ORGLA03G0240600, ORGLA10G0131700, ORGLA05G0140700, EPlOGLG00000036424, ORGLA08G0139000, EPlOGLG00000003152, EPlOGLG00000016124, ORGLA06G0226900, ORGLA05G0106500, ORGLA08G0060200, EPlOGLG00000018704, ORGLA06G0188100, ORGLA06G0128500, ORGLA03G0392900, ORGLA06G0151600, ORGLA01G0360000, EPlOGLG00000010421, ORGLA11G0002100, EPlOGLG00000040993,
ORGLA01G0272600, ORGLA03G0122400, ORGLA02G0292700, EPlOGLG00000032306, ORGLA05G0047900, EPlOGLG00000034550, ORGLA03G0004800, ORGLA06G0199600, ORGLA04G0253900, ORGLA05G0065100, EPlOGLG00000027133, EPlOGLG00000004610, ORGLA03G0080500, EPlOGLG00000028739, ORGLA01G0313400, ORGLA05G0077500, ORGLA09G0053700, ORGLA11G0003600, ORGLA12G0046900, ORGLA08G0237100, EPlOGLG00000011156, ORGLA09G0158300, ORGLA08G0074000, ORGLA07G0036200, EPlOGLG00000021322,
ORGLA06G0041400, EPlOGLG00000018455, ORGLA01G0013800, EPlOGLG00000019797, ORGLA02G0298100, ORGLA05G0130700, EPlOGLG00000018775, ORGLA08G0048300, EPlOGLG00000020174, ORGLA07G0140500, ORGLA03G0315000, ORGLA05G0073900, EPlOGLG00000018936, ORGLA01G0234200, ORGLA12G0135900, EPlOGLG00000004008, ORGLA02G0319800, EPlOGLG00000034000, ORGLA03G0124800, ORGLA11G0084100, ORGLA03G0328700, ORGLA05G0055900, EPlOGLG00000032544, ORGLA11G0015900, ORGLA12G0182500,
EPlOGLG00000019181, ORGLA06G0156500, ORGLA02G0253200, ORGLA02G0092600, ORGLA03G0114900, EPlOGLG00000024067, ORGLA11G0086400, ORGLA01G0214700, EPlOGLG00000030287, EPlOGLG00000002299, ORGLA08G0164700, ORGLA07G0118400, ORGLA09G0008300, ORGLA02G0053200, ORGLA06G0195500, ORGLA09G0156400, ORGLA03G0254500, ORGLA09G0114200, ORGLA02G0217700, ORGLA04G0021800, ORGLA05G0178700, ORGLA03G0164200, ORGLA02G0276800, ORGLA07G0158600, ORGLA05G0042900,
ORGLA04G0221700, EPlOGLG00000022636, ORGLA03G0147200, ORGLA08G0101700, ORGLA07G0072800, EPlOGLG00000019379, ORGLA11G0129000, ORGLA05G0087100, EPlOGLG00000021170, EPlOGLG00000032289, ORGLA02G0098100, ORGLA06G0140800, ORGLA09G0046100, EPlOGLG00000019063, ORGLA08G0057500, ORGLA06G0075100, ORGLA06G0222000, ORGLA05G0055600, EPlOGLG00000026136, ORGLA07G0044500, EPlOGLG00000001871, ORGLA01G0407400, EPlOGLG00000017944, ORGLA04G0130700, ORGLA06G0016700,
EPlOGLG00000036079, ORGLA09G0068300, ORGLA11G0128900, ORGLA04G0152500, ORGLA08G0121600, ORGLA01G0024800, ORGLA05G0234600, ORGLA12G0120900, ORGLA11G0032400, ORGLA03G0299600, ORGLA12G0049700, ORGLA10G0012600, ORGLA08G0157500, ORGLA06G0229500, ORGLA04G0274500, EPlOGLG00000034408, ORGLA12G0120500, ORGLA03G0299700, EPlOGLG00000024986, EPlOGLG00000017299, ORGLA09G0030700, EPlOGLG00000032672, EPlOGLG00000010656, ORGLA07G0085400, ORGLA05G0180900,
ORGLA03G0022500, ORGLA07G0064300, ORGLA12G0201700, ORGLA03G0217700, EPlOGLG00000026280, ORGLA11G0061200, EPlOGLG00000008050, ORGLA02G0173400, ORGLA08G0064300, EPlOGLG00000040723, ORGLA02G0222600, ORGLA02G0275600, ORGLA02G0053300, ORGLA04G0245300, EPlOGLG00000001909, EPlOGLG00000038921, EPlOGLG00000020190, ORGLA11G0042500, ORGLA02G0286900, ORGLA07G0009600, ORGLA07G0070900, ORGLA09G0027000, ORGLA10G0111900, ORGLA03G0169200, ORGLA07G0038900,
EPlOGLG00000013759, ORGLA08G0185500, ORGLA03G0159200, EPlOGLG00000029503, ORGLA07G0071000, EPlOGLG00000005081, ORGLA11G0114300, ORGLA02G0271700, ORGLA10G0000300, EPlOGLG00000030770, ORGLA11G0190200, EPlOGLG00000026785, ORGLA11G0029300, ORGLA05G0048500, ORGLA03G0108900, ORGLA03G0413200, ORGLA02G0165300, EPlOGLG00000031589, ORGLA11G0130100, ORGLA12G0049000, ORGLA11G0052400, ORGLA01G0332400, EPlOGLG00000024058, EPlOGLG00000013360, ORGLA03G0007500
